Clusters of the STRING functional association network
Organism: Daphnia magna
Each line gives the genes, then the name.

APZ42_014298, APZ42_027475, EOG090X0MSH, APZ42_011427, APZ42_027315, APZ42_017745 -> Protein insertion into mitochondrial inner membrane, and Lipid kinase activity
EOG090X0MNL, APZ42_033070, APZ42_017872, EOG090X0I05, APZ42_004988, APZ42_021693 -> TIM23 mitochondrial import inner membrane translocase complex
EOG090X01A3, APZ42_013181, APZ42_034168, APZ42_012465, APZ42_033479, APZ42_030558, APZ42_023975, APZ42_018910, APZ42_017079, APZ42_016799 -> Outer mitochondrial membrane protein complex, and Miro GTPase Cycle
APZ42_034168, APZ42_012465, APZ42_033479, APZ42_030558, APZ42_017079 -> Outer mitochondrial membrane protein complex
APZ42_029659, APZ42_020226, APZ42_016756, EOG090X03AJ, APZ42_019072, APZ42_001869, APZ42_005877, APZ42_004175, APZ42_004174, APZ42_032349, EOG090X0HTT, APZ42_016449 -> SAM complex, and MICOS complex
APZ42_029659, APZ42_016756, APZ42_019072, APZ42_005877, APZ42_032349, APZ42_016449 -> MICOS complex, and Surface antigen D15-like
APZ42_029246, APZ42_028749, APZ42_028382, APZ42_013828, APZ42_018390, APZ42_020454, APZ42_016296, APZ42_016095, APZ42_001931, APZ42_002254, APZ42_015658, APZ42_015083, APZ42_014634, APZ42_014632, APZ42_014630, APZ42_013206, APZ42_012810, APZ42_002113, APZ42_032409, APZ42_032374, APZ42_029769, APZ42_029817, APZ42_028575, APZ42_024070, APZ42_022951, APZ42_022058, APZ42_021849, APZ42_021496, APZ42_020362, APZ42_019864, APZ42_019876, APZ42_019569, APZ42_019696, APZ42_019246, APZ42_017734 -> Mixed, incl. Processing of SMDT1, and Band 7/SPFH domain superfamily
APZ42_029246, APZ42_028749, APZ42_028382, APZ42_013828, APZ42_018390, APZ42_020454, APZ42_016296, APZ42_001931, APZ42_002254, APZ42_014630, APZ42_013206, APZ42_032409, APZ42_029769, APZ42_021849, APZ42_019876, APZ42_019696, APZ42_019246 -> Processing of SMDT1, and Sperm DNA decondensation
APZ42_029246, APZ42_028382, APZ42_018390, APZ42_020454, APZ42_016296, APZ42_013206 -> Prohibitin, and Processing of SMDT1
APZ42_017443, APZ42_026628, APZ42_028694, APZ42_015395, APZ42_013015, APZ42_012740, APZ42_030990 -> Mixed, incl. Disintegrin domain, and Metalloendopeptidase inhibitor activity
APZ42_028749, APZ42_001931, APZ42_002254, APZ42_032409, APZ42_029769, APZ42_019876, APZ42_019246 -> Uniplex complex, and Protein-transporting ATPase activity
APZ42_016095, APZ42_015658, APZ42_015083, APZ42_014634, APZ42_014632, APZ42_029817, APZ42_028575, APZ42_022951, APZ42_022058, APZ42_021496, APZ42_020362, APZ42_019864, APZ42_019569, APZ42_017734 -> Mixed, incl. Band 7/SPFH domain superfamily, and Caveolin
APZ42_015658, APZ42_014632, APZ42_028575, APZ42_019569, APZ42_017734 -> Flotillin, and Neuron death
APZ42_016095, APZ42_015083, APZ42_014634, APZ42_029817, APZ42_022951, APZ42_021496, APZ42_019864 -> Mixed, incl. Caveolin, and Band-7 stomatin-like
APZ42_002517, APZ42_004012, APZ42_025427, APZ42_022448, APZ42_021840 -> Mixed, incl. Microbial metabolism in diverse environments, and Cytochrome complex
APZ42_014628, APZ42_012814, APZ42_028636, APZ42_029502, APZ42_031947, APZ42_012618, APZ42_026111, APZ42_026323, APZ42_034449, APZ42_033128, APZ42_026110, APZ42_008585, APZ42_008362, APZ42_003269, APZ42_003150, APZ42_021852, APZ42_000253, APZ42_020157, APZ42_002955, APZ42_008778, APZ42_015949, APZ42_015974, APZ42_015117, APZ42_012801, APZ42_011965, APZ42_011546, APZ42_010800, APZ42_010601, APZ42_010081, APZ42_009764, APZ42_007145, APZ42_006555, APZ42_006002, APZ42_005698, APZ42_005218, APZ42_005217, APZ42_004432, APZ42_003178, APZ42_001715, APZ42_000684, APZ42_000480, APZ42_000248, APZ42_034388, APZ42_034377, APZ42_034448, APZ42_034308, APZ42_034307, APZ42_034165, APZ42_032214, APZ42_031948, APZ42_027641, APZ42_021812, APZ42_021336, APZ42_019372, APZ42_017320, APZ42_016990, APZ42_016202 -> ABC transporters
APZ42_014628, APZ42_012814, APZ42_028636, APZ42_029502, APZ42_012618, APZ42_026111, APZ42_026323, APZ42_033128, APZ42_008585, APZ42_008362, APZ42_003269, APZ42_003150, APZ42_021852, APZ42_000253, APZ42_002955, APZ42_008778, APZ42_015949, APZ42_015974, APZ42_015117, APZ42_012801, APZ42_011965, APZ42_011546, APZ42_010800, APZ42_010601, APZ42_010081, APZ42_009764, APZ42_007145, APZ42_006555, APZ42_006002, APZ42_005698, APZ42_005218, APZ42_005217, APZ42_004432, APZ42_003178, APZ42_001715, APZ42_000684, APZ42_000480, APZ42_000248, APZ42_034388, APZ42_034165, APZ42_021812, APZ42_021336, APZ42_017320, APZ42_016990, APZ42_016202 -> Mixed, incl. ABC transporter type 1, transmembrane domain superfamily, and Classical Kir channels
APZ42_014628, APZ42_012814, APZ42_028636, APZ42_029502, APZ42_026323, APZ42_033128, APZ42_008585, APZ42_003269, APZ42_003150, APZ42_021852, APZ42_000253, APZ42_002955, APZ42_008778, APZ42_015949, APZ42_015974, APZ42_015117, APZ42_012801, APZ42_011965, APZ42_011546, APZ42_010800, APZ42_010601, APZ42_010081, APZ42_007145, APZ42_006555, APZ42_006002, APZ42_005698, APZ42_005218, APZ42_005217, APZ42_004432, APZ42_003178, APZ42_001715, APZ42_000684, APZ42_000480, APZ42_000248, APZ42_034388, APZ42_034165, APZ42_021812, APZ42_017320, APZ42_016990 -> Mixed, incl. ABC transporter type 1, transmembrane domain superfamily, and Classical Kir channels
APZ42_014628, APZ42_012814, APZ42_028636, APZ42_029502, APZ42_026323, APZ42_008585, APZ42_003269, APZ42_003150, APZ42_021852, APZ42_000253, APZ42_002955, APZ42_015949, APZ42_015974, APZ42_015117, APZ42_012801, APZ42_011965, APZ42_011546, APZ42_010800, APZ42_010601, APZ42_010081, APZ42_007145, APZ42_006555, APZ42_005698, APZ42_005218, APZ42_005217, APZ42_003178, APZ42_001715, APZ42_000684, APZ42_000248, APZ42_034388, APZ42_034165, APZ42_021812, APZ42_017320, APZ42_016990 -> Mixed, incl. Type 1 protein exporter, and Classical Kir channels
APZ42_014628, APZ42_028636, APZ42_029502, APZ42_026323, APZ42_008585, APZ42_003269, APZ42_003150, APZ42_021852, APZ42_000253, APZ42_015949, APZ42_015974, APZ42_015117, APZ42_011965, APZ42_011546, APZ42_006555, APZ42_005218, APZ42_005217, APZ42_003178, APZ42_001715, APZ42_000684, APZ42_000248, APZ42_034165, APZ42_021812, APZ42_017320 -> Type 1 protein exporter, and G-quadruplex DNA unwinding
APZ42_014628, APZ42_029502, APZ42_026323, APZ42_008585, APZ42_000253, APZ42_015949, APZ42_015974, APZ42_011965, APZ42_005218, APZ42_005217, APZ42_001715, APZ42_000684, APZ42_000248 -> Type 1 protein exporter
APZ42_014628, APZ42_026323, APZ42_015974, APZ42_011965, APZ42_005218, APZ42_005217, APZ42_000684 -> Type 1 protein exporter
APZ42_003269, APZ42_003150, APZ42_011546, APZ42_006555, APZ42_003178, APZ42_021812 -> Mixed, incl. MetI-like superfamily, and G-quadruplex DNA unwinding
APZ42_012814, APZ42_002955, APZ42_012801, APZ42_010800, APZ42_010601, APZ42_010081, APZ42_007145, APZ42_005698, APZ42_034388, APZ42_016990 -> Classical Kir channels, and ABC transporter type 1, transmembrane domain superfamily
APZ42_012801, APZ42_010800, APZ42_010601, APZ42_010081, APZ42_034388 -> Classical Kir channels, and ABC transporter type 1, transmembrane domain superfamily
APZ42_012814, APZ42_002955, APZ42_007145, APZ42_005698, APZ42_016990 -> Inward rectifier potassium channel, C-terminal, and ABC transporter type 1, transmembrane domain superfamily
APZ42_031947, APZ42_034449, APZ42_020157, APZ42_034377, APZ42_034448, APZ42_034308, APZ42_034307, APZ42_031948, APZ42_027641, APZ42_019372 -> ABC transporter family G domain, and Heme degradation
APZ42_034449, APZ42_020157, APZ42_034448, APZ42_031948, APZ42_019372 -> Heme degradation, and ABC transporter family G domain
APZ42_026930, APZ42_008694, APZ42_004138, APZ42_004137, APZ42_033135, APZ42_032034 -> HDL remodeling, and Sterile alpha motif.
APZ42_001421, APZ42_015468, APZ42_026686, APZ42_020995, APZ42_017991, APZ42_027675, APZ42_019965, APZ42_011512, APZ42_029335, APZ42_029557, APZ42_014363, APZ42_015074, APZ42_015257, APZ42_015460, APZ42_014631, APZ42_013605, APZ42_013526, APZ42_011273, APZ42_011049, APZ42_011033, APZ42_000668, APZ42_034076, APZ42_034074, APZ42_034132, APZ42_034018, APZ42_031663, APZ42_031292, APZ42_029396, APZ42_029556, APZ42_028279, APZ42_028343, APZ42_027107, APZ42_026826, APZ42_026234, APZ42_024069, APZ42_023679, APZ42_023526, APZ42_022888, APZ42_021340, APZ42_020900, APZ42_020544, APZ42_019400, APZ42_019032, APZ42_018949, APZ42_018962, APZ42_018315, APZ42_018090, APZ42_017724, APZ42_016793 -> ECM-receptor interaction, and Collagen degradation
APZ42_001270, APZ42_006887, APZ42_006005, APZ42_004433, APZ42_001331, APZ42_033139 -> HDL remodeling
APZ42_002247, APZ42_005946, APZ42_005875, APZ42_002730, APZ42_002277 -> ABC transporter
APZ42_023744, APZ42_023750, APZ42_023749, APZ42_016546, APZ42_013132, APZ42_032027, APZ42_032026, APZ42_023747, APZ42_016360, APZ42_016353 -> ABC-2 transporter
APZ42_023750, APZ42_013132, APZ42_032027, APZ42_016360, APZ42_016353 -> ABC-2 transporter
APZ42_001421, APZ42_015468, APZ42_026686, APZ42_020995, APZ42_017991, APZ42_027675, APZ42_019965, APZ42_029335, APZ42_029557, APZ42_014363, APZ42_015074, APZ42_015257, APZ42_015460, APZ42_014631, APZ42_013605, APZ42_013526, APZ42_011273, APZ42_034076, APZ42_034074, APZ42_034132, APZ42_034018, APZ42_031663, APZ42_031292, APZ42_029556, APZ42_028279, APZ42_028343, APZ42_027107, APZ42_026826, APZ42_026234, APZ42_023679, APZ42_023526, APZ42_022888, APZ42_021340, APZ42_020900, APZ42_019400, APZ42_019032, APZ42_018949, APZ42_018962, APZ42_018315, APZ42_018090, APZ42_017724, APZ42_016793 -> ECM-receptor interaction, and Collagen degradation
APZ42_032507, APZ42_024913, APZ42_030619, APZ42_025706, APZ42_020578 -> Thioredoxin-disulfide reductase activity, and Regulation of cholesterol metabolic process
APZ42_017864, APZ42_024778, APZ42_012354, APZ42_029275, APZ42_014227, EOG090X0F8Y, APZ42_019008, APZ42_019657, APZ42_034376, APZ42_027374, APZ42_019517, APZ42_007003, APZ42_019811, APZ42_017392, APZ42_019435, APZ42_006515, APZ42_024624, APZ42_015157, APZ42_013650, APZ42_013391, APZ42_013260, APZ42_012419, APZ42_008696, APZ42_008051, APZ42_004276, APZ42_004231, APZ42_001548, APZ42_001527, APZ42_000989, APZ42_000850, APZ42_000444, APZ42_000354, APZ42_000071, APZ42_000029, APZ42_034432, APZ42_034048, APZ42_033391, APZ42_033081, APZ42_029278, APZ42_028562, APZ42_027708, APZ42_027013, APZ42_026910, APZ42_025795, APZ42_022451, APZ42_022611, APZ42_022631, APZ42_020153, APZ42_020164, APZ42_020220, APZ42_017384, APZ42_016944 -> ATPase-coupled cation transmembrane transporter activity, and Vacuolar proton-transporting V-type ATPase complex
APZ42_001421, APZ42_015468, APZ42_026686, APZ42_020995, APZ42_017991, APZ42_019965, APZ42_029335, APZ42_029557, APZ42_014363, APZ42_015074, APZ42_015460, APZ42_014631, APZ42_013605, APZ42_011273, APZ42_034074, APZ42_034132, APZ42_034018, APZ42_031663, APZ42_031292, APZ42_029556, APZ42_028279, APZ42_028343, APZ42_027107, APZ42_026826, APZ42_026234, APZ42_023679, APZ42_023526, APZ42_022888, APZ42_021340, APZ42_020900, APZ42_019400, APZ42_018949, APZ42_018962, APZ42_018315, APZ42_018090, APZ42_017724, APZ42_016793 -> ECM-receptor interaction, and Collagen degradation
APZ42_024778, APZ42_029275, APZ42_014227, EOG090X0F8Y, APZ42_019657, APZ42_034376, APZ42_027374, APZ42_019517, APZ42_019811, APZ42_019435, APZ42_015157, APZ42_013391, APZ42_012419, APZ42_004276, APZ42_001548, APZ42_000444, APZ42_034432, APZ42_033391, APZ42_029278, APZ42_028562, APZ42_027708, APZ42_020153, APZ42_020164, APZ42_020220, APZ42_016944 -> Proton-transporting V-type ATPase complex
APZ42_024778, APZ42_029275, EOG090X0F8Y, APZ42_034376, APZ42_027374, APZ42_019517, APZ42_019435, APZ42_015157, APZ42_013391, APZ42_004276, APZ42_001548, APZ42_034432, APZ42_033391, APZ42_029278, APZ42_028562, APZ42_027708, APZ42_020153, APZ42_020164, APZ42_020220, APZ42_016944 -> Proton-transporting V-type ATPase complex
